A KEGG organism pathway
Organism: Juglans regia (English walnut) (Eukaryotes > Plants > Eudicots > Walnut family) (part 2 of 3)
Derived from the reference map by orthology, which does not show that the pathway is active here.

Genes:
- 118345533: 5S ribosomal RNA [K01981]
- 118345534: 5S ribosomal RNA [K01981]
- 118345535: 5S ribosomal RNA [K01981]
- 118345536: 5S ribosomal RNA [K01981]
- 118345538: 5S ribosomal RNA [K01981]
- 118345541: 5S ribosomal RNA [K01981]
- 118345542: 5S ribosomal RNA [K01981]
- 118345553: 5S ribosomal RNA [K01981]
- 118345557: 5S ribosomal RNA [K01981]
- 118345559: 5S ribosomal RNA [K01981]
- 118345560: 5S ribosomal RNA [K01981]
- 118345561: 5S ribosomal RNA [K01981]
- 118345562: 5S ribosomal RNA [K01981]
- 118345563: 5S ribosomal RNA [K01981]
- 118345564: 5S ribosomal RNA [K01981]
- 118345565: 5S ribosomal RNA [K01981]
- 118345566: 5S ribosomal RNA [K01981]
- 118345567: 5S ribosomal RNA [K01981]
- 118345568: 5S ribosomal RNA [K01981]
- 118345569: 5S ribosomal RNA [K01981]
- 118345570: 5S ribosomal RNA [K01981]
- 118345571: 5S ribosomal RNA [K01981]
- 118345572: 5S ribosomal RNA [K01981]
- 118345573: 5S ribosomal RNA [K01981]
- 118345574: 5S ribosomal RNA [K01981]
- 118345575: 5S ribosomal RNA [K01981]
- 118345576: 5S ribosomal RNA [K01981]
- 118345577: 5S ribosomal RNA [K01981]
- 118345578: 5S ribosomal RNA [K01981]
- 118345579: 5S ribosomal RNA [K01981]
- 118345580: 5S ribosomal RNA [K01981]
- 118345581: 5S ribosomal RNA [K01981]
- 118345582: 5S ribosomal RNA [K01981]
- 118345583: 5S ribosomal RNA [K01981]
- 118345584: 5S ribosomal RNA [K01981]
- 118345585: 5S ribosomal RNA [K01981]
- 118345588: 5S ribosomal RNA [K01981]
- 118345589: 5S ribosomal RNA [K01981]
- 118345594: 5S ribosomal RNA [K01981]
- 118345595: 5S ribosomal RNA [K01981]
- 118345596: 5S ribosomal RNA [K01981]
- 118345597: 5S ribosomal RNA [K01981]
- 118345598: 5S ribosomal RNA [K01981]
- 118345599: 5S ribosomal RNA [K01981]
- 118345600: 5S ribosomal RNA [K01981]
- 118345609: 5S ribosomal RNA [K01981]
- 118345610: 5S ribosomal RNA [K01981]
- 118345611: 5S ribosomal RNA [K01981]
- 118345612: 5S ribosomal RNA [K01981]
- 118345613: 5S ribosomal RNA [K01981]
- 118345614: 5S ribosomal RNA [K01981]
- 118345615: 5S ribosomal RNA [K01981]
- 118345616: 5S ribosomal RNA [K01981]
- 118345617: 5S ribosomal RNA [K01981]
- 118345618: 5S ribosomal RNA [K01981]
- 118345621: 5S ribosomal RNA [K01981]
- 118345622: 5S ribosomal RNA [K01981]
- 118345623: 5S ribosomal RNA [K01981]
- 118345624: 5S ribosomal RNA [K01981]
- 118345625: 5S ribosomal RNA [K01981]
- 118345626: 5S ribosomal RNA [K01981]
- 118345627: 5S ribosomal RNA [K01981]
- 118345628: 5S ribosomal RNA [K01981]
- 118345641: 5S ribosomal RNA [K01981]
- 118345645: 5S ribosomal RNA [K01981]
- 118345646: 5S ribosomal RNA [K01981]
- 118345647: 5S ribosomal RNA [K01981]
- 118345650: 5S ribosomal RNA [K01981]
- 118345656: 5S ribosomal RNA [K01981]
- 118345661: 5S ribosomal RNA [K01981]
- 118345662: 5S ribosomal RNA [K01981]
- 118345663: 5S ribosomal RNA [K01981]
- 118345664: 5S ribosomal RNA [K01981]
- 118345665: 5S ribosomal RNA [K01981]
- 118345666: 5S ribosomal RNA [K01981]
- 118345667: 5S ribosomal RNA [K01981]
- 118345668: 5S ribosomal RNA [K01981]
- 118345671: 5S ribosomal RNA [K01981]
- 118345672: 5S ribosomal RNA [K01981]
- 118345679: 5S ribosomal RNA [K01981]
- 118345680: 5S ribosomal RNA [K01981]
- 118345682: 5S ribosomal RNA [K01981]
- 118345684: 5S ribosomal RNA [K01981]
- 118345688: 5S ribosomal RNA [K01981]
- 118345697: 5S ribosomal RNA [K01981]
- 118345700: 5S ribosomal RNA [K01981]
- 118345701: 5S ribosomal RNA [K01981]
- 118345702: 5S ribosomal RNA [K01981]
- 118345703: 5S ribosomal RNA [K01981]
- 118345704: 5S ribosomal RNA [K01981]
- 118345705: 5S ribosomal RNA [K01981]
- 118345706: 5S ribosomal RNA [K01981]
- 118345723: 5S ribosomal RNA [K01981]
- 118345726: 5S ribosomal RNA [K01981]
- 118345727: 5S ribosomal RNA [K01981]
- 118345734: 5S ribosomal RNA [K01981]
- 118345738: 5S ribosomal RNA [K01981]
- 118345741: 5S ribosomal RNA [K01981]
- 118345760: 5S ribosomal RNA [K01981]
- 118345765: 5S ribosomal RNA [K01981]
- 118345785: 5S ribosomal RNA [K01981]
- 118345787: 5S ribosomal RNA [K01981]
- 118345788: 5S ribosomal RNA [K01981]
- 118345791: 5S ribosomal RNA [K01981]
- 118345792: 5S ribosomal RNA [K01981]
- 118345794: 5S ribosomal RNA [K01981]
- 118345795: 5S ribosomal RNA [K01981]
- 118345798: 5S ribosomal RNA [K01981]
- 118345801: 5S ribosomal RNA [K01981]
- 118345803: 5S ribosomal RNA [K01981]
- 118345806: 5S ribosomal RNA [K01981]
- 118345807: 5S ribosomal RNA [K01981]
- 118345808: 5S ribosomal RNA [K01981]
- 118345809: 5S ribosomal RNA [K01981]
- 118345810: 5S ribosomal RNA [K01981]
- 118345811: 5S ribosomal RNA [K01981]
- 118345812: 5S ribosomal RNA [K01981]
- 118345814: 5S ribosomal RNA [K01981]
- 118345816: 5S ribosomal RNA [K01981]
- 118345817: 5S ribosomal RNA [K01981]
- 118345818: 5S ribosomal RNA [K01981]
- 118345819: 5S ribosomal RNA [K01981]
- 118345820: 5S ribosomal RNA [K01981]
- 118345822: 5S ribosomal RNA [K01981]
- 118345826: 5S ribosomal RNA [K01981]
- 118345827: 5S ribosomal RNA [K01981]
- 118345833: 5S ribosomal RNA [K01981]
- 118345834: 5S ribosomal RNA [K01981]
- 118345836: 5S ribosomal RNA [K01981]
- 118345840: 5S ribosomal RNA [K01981]
- 118345843: 5S ribosomal RNA [K01981]
- 118345852: 5S ribosomal RNA [K01981]
- 118345855: 5S ribosomal RNA [K01981]
- 118345859: 5S ribosomal RNA [K01981]
- 118345862: 5S ribosomal RNA [K01981]
- 118345873: 5S ribosomal RNA [K01981]
- 118345876: 5S ribosomal RNA [K01981]
- 118345879: 5S ribosomal RNA [K01981]
- 118345882: 5S ribosomal RNA [K01981]
- 118345884: 5S ribosomal RNA [K01981]
- 118345885: 5S ribosomal RNA [K01981]
- 118345894: 5S ribosomal RNA [K01981]
- 118345895: 5S ribosomal RNA [K01981]
- 118345896: 5S ribosomal RNA [K01981]
- 118345897: 5S ribosomal RNA [K01981]
- 118345898: 5S ribosomal RNA [K01981]
- 118345901: 5S ribosomal RNA [K01981]
- 118345902: 5S ribosomal RNA [K01981]
- 118345903: 5S ribosomal RNA [K01981]
- 118345908: 5S ribosomal RNA [K01981]
- 118345918: 5S ribosomal RNA [K01981]
- 118345919: 5S ribosomal RNA [K01981]
- 118345920: 5S ribosomal RNA [K01981]
- 118345921: 5S ribosomal RNA [K01981]
- 118345922: 5S ribosomal RNA [K01981]
- 118345927: 5S ribosomal RNA [K01981]
- 118345943: 5S ribosomal RNA [K01981]
- 118345944: 5S ribosomal RNA [K01981]
- 118345955: 5S ribosomal RNA [K01981]
- 118345960: 5S ribosomal RNA [K01981]
- 118345961: 5S ribosomal RNA [K01981]
- 118345975: 5S ribosomal RNA [K01981]
- 118345981: 5S ribosomal RNA [K01981]
- 118345997: 5S ribosomal RNA [K01981]
- 118346008: 5S ribosomal RNA [K01981]
- 118346020: 5S ribosomal RNA [K01981]
- 118346025: 5S ribosomal RNA [K01981]
- 118346029: 5S ribosomal RNA [K01981]
- 118346031: 5S ribosomal RNA [K01981]
- 118346032: 5S ribosomal RNA [K01981]
- 118346035: 5S ribosomal RNA [K01981]
- 118346036: 5S ribosomal RNA [K01981]
- 118346037: 5S ribosomal RNA [K01981]
- 118346039: 5S ribosomal RNA [K01981]
- 118346043: 5S ribosomal RNA [K01981]
- 118346044: 5S ribosomal RNA [K01981]
- 118346045: 5S ribosomal RNA [K01981]
- 118346049: 5S ribosomal RNA [K01981]
- 118346051: 5S ribosomal RNA [K01981]
- 118346063: 5S ribosomal RNA [K01981]
- 118346072: 5S ribosomal RNA [K01981]
- 118346075: 5S ribosomal RNA [K01981]
- 118346076: 5S ribosomal RNA [K01981]
- 118346086: 5S ribosomal RNA [K01981]
- 118346141: 5S ribosomal RNA [K01981]
- 118346147: 5S ribosomal RNA [K01981]
- 118346148: 5S ribosomal RNA [K01981]
- 118346149: 5S ribosomal RNA [K01981]
- 118346150: 5S ribosomal RNA [K01981]
- 118346151: 5S ribosomal RNA [K01981]
- 118346152: 5S ribosomal RNA [K01981]
- 118346153: 5S ribosomal RNA [K01981]
- 118346154: 5S ribosomal RNA [K01981]
- 118346155: 5S ribosomal RNA [K01981]
- 118346156: 5S ribosomal RNA [K01981]
- 118346157: 5S ribosomal RNA [K01981]
- 118346158: 5S ribosomal RNA [K01981]
- 118346159: 5S ribosomal RNA [K01981]
- 118346160: 5S ribosomal RNA [K01981]
- 118346161: 5S ribosomal RNA [K01981]
- 118346162: 5S ribosomal RNA [K01981]
- 118346163: 5S ribosomal RNA [K01981]
- 118346164: 5S ribosomal RNA [K01981]
- 118346165: 5S ribosomal RNA [K01981]
- 118346166: 5S ribosomal RNA [K01981]
- 118346167: 5S ribosomal RNA [K01981]
- 118346168: 5S ribosomal RNA [K01981]
- 118346169: 5S ribosomal RNA [K01981]
- 118346170: 5S ribosomal RNA [K01981]
- 118346171: 5S ribosomal RNA [K01981]
- 118346172: 5S ribosomal RNA [K01981]
- 118346173: 5S ribosomal RNA [K01981]
- 118346174: 5S ribosomal RNA [K01981]
- 118346175: 5S ribosomal RNA [K01981]
- 118346176: 5S ribosomal RNA [K01981]
- 118346177: 5S ribosomal RNA [K01981]
- 118346178: 5S ribosomal RNA [K01981]
- 118346179: 5S ribosomal RNA [K01981]
- 118346180: 5S ribosomal RNA [K01981]
- 118346181: 5S ribosomal RNA [K01981]
- 118346182: 5S ribosomal RNA [K01981]
- 118346183: 5S ribosomal RNA [K01981]
- 118346184: 5S ribosomal RNA [K01981]
- 118346185: 5S ribosomal RNA [K01981]
- 118346186: 5S ribosomal RNA [K01981]
- 118346187: 5S ribosomal RNA [K01981]
- 118346188: 5S ribosomal RNA [K01981]
- 118346189: 5S ribosomal RNA [K01981]
- 118346190: 5S ribosomal RNA [K01981]
- 118346191: 5S ribosomal RNA [K01981]
- 118346192: 5S ribosomal RNA [K01981]
- 118346193: 5S ribosomal RNA [K01981]
- 118346194: 5S ribosomal RNA [K01981]
- 118346195: 5S ribosomal RNA [K01981]
- 118346196: 5S ribosomal RNA [K01981]
- 118346197: 5S ribosomal RNA [K01981]
- 118346198: 5S ribosomal RNA [K01981]
- 118346199: 5S ribosomal RNA [K01981]
- 118346200: 5S ribosomal RNA [K01981]
- 118346201: 5S ribosomal RNA [K01981]
- 118346202: 5S ribosomal RNA [K01981]
- 118346203: 5S ribosomal RNA [K01981]
- 118346204: 5S ribosomal RNA [K01981]
- 118346205: 5S ribosomal RNA [K01981]
- 118346206: 5S ribosomal RNA [K01981]
- 118346207: 5S ribosomal RNA [K01981]
- 118346208: 5S ribosomal RNA [K01981]
- 118346209: 5S ribosomal RNA [K01981]
- 118346210: 5S ribosomal RNA [K01981]
- 118346212: 5S ribosomal RNA [K01981]
- 118346213: 5S ribosomal RNA [K01981]
- 118346214: 5S ribosomal RNA [K01981]
- 118346215: 5S ribosomal RNA [K01981]
- 118346216: 5S ribosomal RNA [K01981]
- 118346217: 5S ribosomal RNA [K01981]
- 118346218: 5S ribosomal RNA [K01981]
- 118346219: 5S ribosomal RNA [K01981]
- 118346220: 5S ribosomal RNA [K01981]
- 118346221: 5S ribosomal RNA [K01981]
- 118346222: 5S ribosomal RNA [K01981]
- 118346223: 5S ribosomal RNA [K01981]
- 118346224: 5S ribosomal RNA [K01981]
- 118346225: 5S ribosomal RNA [K01981]
- 118346226: 5S ribosomal RNA [K01981]
- 118346227: 5S ribosomal RNA [K01981]
- 118346228: 5S ribosomal RNA [K01981]
- 118346229: 5S ribosomal RNA [K01981]
- 118346230: 5S ribosomal RNA [K01981]
- 118346231: 5S ribosomal RNA [K01981]
- 118346232: 5S ribosomal RNA [K01981]
- 118346233: 5S ribosomal RNA [K01981]
- 118346234: 5S ribosomal RNA [K01981]
- 118346236: 5S ribosomal RNA [K01981]
- 118346237: 5S ribosomal RNA [K01981]
- 118346240: 5S ribosomal RNA [K01981]
- 118346241: 5S ribosomal RNA [K01981]
- 118346242: 5S ribosomal RNA [K01981]
- 118346243: 5S ribosomal RNA [K01981]
- 118346244: 5S ribosomal RNA [K01981]
- 118346245: 5S ribosomal RNA [K01981]
- 118346246: 5S ribosomal RNA [K01981]
- 118346247: 5S ribosomal RNA [K01981]
- 118346248: 5S ribosomal RNA [K01981]
- 118346249: 5S ribosomal RNA [K01981]
- 118346250: 5S ribosomal RNA [K01981]
- 118346251: 5S ribosomal RNA [K01981]
- 118346252: 5S ribosomal RNA [K01981]
- 118346253: 5S ribosomal RNA [K01981]
- 118346254: 5S ribosomal RNA [K01981]
- 118346255: 5S ribosomal RNA [K01981]
- 118346256: 5S ribosomal RNA [K01981]
- 118346257: 5S ribosomal RNA [K01981]
- 118346258: 5S ribosomal RNA [K01981]
- 118346259: 5S ribosomal RNA [K01981]
- 118346260: 5S ribosomal RNA [K01981]
- 118346261: 5S ribosomal RNA [K01981]
- 118346262: 5S ribosomal RNA [K01981]
- 118346263: 5S ribosomal RNA [K01981]
- 118346264: 5S ribosomal RNA [K01981]
- 118346265: 5S ribosomal RNA [K01981]
- 118346266: 5S ribosomal RNA [K01981]
- 118346267: 5S ribosomal RNA [K01981]
- 118346268: 5S ribosomal RNA [K01981]
- 118346269: 5S ribosomal RNA [K01981]
- 118346270: 5S ribosomal RNA [K01981]
- 118346271: 5S ribosomal RNA [K01981]
- 118346272: 5S ribosomal RNA [K01981]
- 118346273: 5S ribosomal RNA [K01981]
- 118346274: 5S ribosomal RNA [K01981]
- 118346275: 5S ribosomal RNA [K01981]
- 118346277: 5S ribosomal RNA [K01981]
- 118346278: 5S ribosomal RNA [K01981]
- 118346279: 5S ribosomal RNA [K01981]
- 118346280: 5S ribosomal RNA [K01981]
- 118346281: 5S ribosomal RNA [K01981]
- 118346282: 5S ribosomal RNA [K01981]
- 118346283: 5S ribosomal RNA [K01981]
- 118346284: 5S ribosomal RNA [K01981]
- 118346285: 5S ribosomal RNA [K01981]
- 118346286: 5S ribosomal RNA [K01981]
- 118346287: 5S ribosomal RNA [K01981]
- 118346288: 5S ribosomal RNA [K01981]
- 118346289: 5S ribosomal RNA [K01981]
- 118346290: 5S ribosomal RNA [K01981]
- 118346291: 5S ribosomal RNA [K01981]
- 118346292: 5S ribosomal RNA [K01981]
- 118346293: 5S ribosomal RNA [K01981]
- 118346297: 5S ribosomal RNA [K01981]
- 118346298: 5S ribosomal RNA [K01981]
- 118346299: 5S ribosomal RNA [K01981]
- 118346324: 5S ribosomal RNA [K01981]
- 118346325: 5S ribosomal RNA [K01981]
- 118346326: 5S ribosomal RNA [K01981]
- 118346327: 5S ribosomal RNA [K01981]
- 118346328: 5S ribosomal RNA [K01981]
- 118346329: 5S ribosomal RNA [K01981]
- 118346330: 5S ribosomal RNA [K01981]
- 118346331: 5S ribosomal RNA [K01981]
- 118346332: 5S ribosomal RNA [K01981]
- 118346333: 5S ribosomal RNA [K01981]
- 118346334: 5S ribosomal RNA [K01981]
- 118346335: 5S ribosomal RNA [K01981]
- 118346336: 5S ribosomal RNA [K01981]
- 118346337: 5S ribosomal RNA [K01981]
- 118346338: 5S ribosomal RNA [K01981]
- 118346339: 5S ribosomal RNA [K01981]
- 118346340: 5S ribosomal RNA [K01981]
- 118346341: 5S ribosomal RNA [K01981]
- 118346342: 5S ribosomal RNA [K01981]
- 118346343: 5S ribosomal RNA [K01981]
- 118346344: 5S ribosomal RNA [K01981]
- 118346345: 5S ribosomal RNA [K01981]
- 118346346: 5S ribosomal RNA [K01981]
- 118346347: 5S ribosomal RNA [K01981]
- 118346348: 5S ribosomal RNA [K01981]
- 118346349: 5S ribosomal RNA [K01981]
- 118346350: 5S ribosomal RNA [K01981]
- 118346351: 5S ribosomal RNA [K01981]
- 118346352: 5S ribosomal RNA [K01981]
- 118346353: 5S ribosomal RNA [K01981]
- 118346354: 5S ribosomal RNA [K01981]
- 118346355: 5S ribosomal RNA [K01981]
- 118346356: 5S ribosomal RNA [K01981]
- 118346357: 5S ribosomal RNA [K01981]
- 118346358: 5S ribosomal RNA [K01981]
- 118346360: 5S ribosomal RNA [K01981]
- 118346371: 5S ribosomal RNA [K01981]
- 118346372: 5S ribosomal RNA [K01981]
- 118346373: 5S ribosomal RNA [K01981]
- 118346374: 5S ribosomal RNA [K01981]
- 118346375: 5S ribosomal RNA [K01981]
- 118346376: 5S ribosomal RNA [K01981]
- 118346377: 5S ribosomal RNA [K01981]
- 118346378: 5S ribosomal RNA [K01981]
- 118346379: 5S ribosomal RNA [K01981]
- 118346380: 5S ribosomal RNA [K01981]
- 118346381: 5S ribosomal RNA [K01981]
- 118346382: 5S ribosomal RNA [K01981]
- 118346383: 5S ribosomal RNA [K01981]
- 118346384: 5S ribosomal RNA [K01981]
- 118346385: 5S ribosomal RNA [K01981]
- 118346386: 5S ribosomal RNA [K01981]
- 118346387: 5S ribosomal RNA [K01981]
- 118346388: 5S ribosomal RNA [K01981]
- 118346389: 5S ribosomal RNA [K01981]
- 118346390: 5S ribosomal RNA [K01981]
- 118346391: 5S ribosomal RNA [K01981]
- 118346392: 5S ribosomal RNA [K01981]
- 118346393: 5S ribosomal RNA [K01981]
- 118346394: 5S ribosomal RNA [K01981]
- 118346395: 5S ribosomal RNA [K01981]
- 118346396: 5S ribosomal RNA [K01981]
- 118346397: 5S ribosomal RNA [K01981]
- 118346398: 5S ribosomal RNA [K01981]
- 118346399: 5S ribosomal RNA [K01981]
- 118346400: 5S ribosomal RNA [K01981]
- 118346401: 5S ribosomal RNA [K01981]
- 118346402: 5S ribosomal RNA [K01981]
- 118346403: 5S ribosomal RNA [K01981]
- 118346404: 5S ribosomal RNA [K01981]
- 118346405: 5S ribosomal RNA [K01981]
- 118346406: 5S ribosomal RNA [K01981]
- 118346407: 5S ribosomal RNA [K01981]
- 118346408: 5S ribosomal RNA [K01981]
- 118346409: 5S ribosomal RNA [K01981]
- 118346410: 5S ribosomal RNA [K01981]
- 118346411: 5S ribosomal RNA [K01981]
- 118346412: 5S ribosomal RNA [K01981]
- 118346413: 5S ribosomal RNA [K01981]
- 118346414: 5S ribosomal RNA [K01981]
- 118346415: 5S ribosomal RNA [K01981]
- 118346416: 5S ribosomal RNA [K01981]
- 118346417: 5S ribosomal RNA [K01981]
- 118346418: 5S ribosomal RNA [K01981]
- 118346419: 5S ribosomal RNA [K01981]
- 118346420: 5S ribosomal RNA [K01981]
- 118346421: 5S ribosomal RNA [K01981]
- 118346422: 5S ribosomal RNA [K01981]
- 118346423: 5S ribosomal RNA [K01981]
- 118346424: 5S ribosomal RNA [K01981]
- 118346425: 5S ribosomal RNA [K01981]
- 118346426: 5S ribosomal RNA [K01981]
- 118346427: 5S ribosomal RNA [K01981]
- 118346428: 5S ribosomal RNA [K01981]
- 118346429: 5S ribosomal RNA [K01981]
- 118346430: 5S ribosomal RNA [K01981]
- 118346431: 5S ribosomal RNA [K01981]
- 118346432: 5S ribosomal RNA [K01981]
- 118346433: 5S ribosomal RNA [K01981]
- 118346434: 5S ribosomal RNA [K01981]
- 118346443: 5S ribosomal RNA [K01981]
- 118346453: 5S ribosomal RNA [K01981]
- 118346454: 5S ribosomal RNA [K01981]
- 118346455: 5S ribosomal RNA [K01981]
- 118346456: 5S ribosomal RNA [K01981]
- 118346457: 5S ribosomal RNA [K01981]
- 118346458: 5S ribosomal RNA [K01981]
- 118346459: 5S ribosomal RNA [K01981]
- 118346460: 5S ribosomal RNA [K01981]
- 118346461: 5S ribosomal RNA [K01981]
- 118346462: 5S ribosomal RNA [K01981]
- 118346463: 5S ribosomal RNA [K01981]
- 118346464: 5S ribosomal RNA [K01981]
- 118346465: 5S ribosomal RNA [K01981]
- 118346466: 5S ribosomal RNA [K01981]
- 118346467: 5S ribosomal RNA [K01981]
- 118346468: 5S ribosomal RNA [K01981]
- 118346469: 5S ribosomal RNA [K01981]
- 118346470: 5S ribosomal RNA [K01981]
- 118346471: 5S ribosomal RNA [K01981]
- 118346472: 5S ribosomal RNA [K01981]
- 118346473: 5S ribosomal RNA [K01981]
- 118346474: 5S ribosomal RNA [K01981]
- 118346475: 5S ribosomal RNA [K01981]
- 118346476: 5S ribosomal RNA [K01981]
- 118346477: 5S ribosomal RNA [K01981]
- 118346478: 5S ribosomal RNA [K01981]
- 118346479: 5S ribosomal RNA [K01981]
- 118346480: 5S ribosomal RNA [K01981]
- 118346481: 5S ribosomal RNA [K01981]
- 118346482: 5S ribosomal RNA [K01981]
- 118346483: 5S ribosomal RNA [K01981]
- 118346484: 5S ribosomal RNA [K01981]
- 118346485: 5S ribosomal RNA [K01981]
- 118346486: 5S ribosomal RNA [K01981]
- 118346487: 5S ribosomal RNA [K01981]
- 118346488: 5S ribosomal RNA [K01981]
- 118346489: 5S ribosomal RNA [K01981]
- 118346490: 5S ribosomal RNA [K01981]
- 118346491: 5S ribosomal RNA [K01981]
- 118346492: 5S ribosomal RNA [K01981]
- 118346493: 5S ribosomal RNA [K01981]
- 118346494: 5S ribosomal RNA [K01981]
- 118346495: 5S ribosomal RNA [K01981]
- 118346497: 5S ribosomal RNA [K01981]
- 118346498: 5S ribosomal RNA [K01981]
- 118346499: 5S ribosomal RNA [K01981]
- 118346500: 5S ribosomal RNA [K01981]
- 118346501: 5S ribosomal RNA [K01981]
- 118346502: 5S ribosomal RNA [K01981]
- 118346503: 5S ribosomal RNA [K01981]
- 118346504: 5S ribosomal RNA [K01981]
- 118346505: 5S ribosomal RNA [K01981]
- 118346506: 5S ribosomal RNA [K01981]
- 118346507: 5S ribosomal RNA [K01981]
- 118346508: 5S ribosomal RNA [K01981]
- 118346509: 5S ribosomal RNA [K01981]
- 118346510: 5S ribosomal RNA [K01981]
- 118346511: 5S ribosomal RNA [K01981]
- 118346512: 5S ribosomal RNA [K01981]
- 118346513: 5S ribosomal RNA [K01981]
- 118346514: 5S ribosomal RNA [K01981]
- 118346515: 5S ribosomal RNA [K01981]
- 118346516: 5S ribosomal RNA [K01981]
- 118346517: 5S ribosomal RNA [K01981]
- 118346518: 5S ribosomal RNA [K01981]
- 118346519: 5S ribosomal RNA [K01981]
- 118346520: 5S ribosomal RNA [K01981]
- 118346521: 5S ribosomal RNA [K01981]
- 118346522: 5S ribosomal RNA [K01981]
- 118346523: 5S ribosomal RNA [K01981]
- 118346524: 5S ribosomal RNA [K01981]
- 118346525: 5S ribosomal RNA [K01981]
- 118346526: 5S ribosomal RNA [K01981]
- 118346527: 5S ribosomal RNA [K01981]
- 118346528: 5S ribosomal RNA [K01981]
- 118346529: 5S ribosomal RNA [K01981]
- 118346530: 5S ribosomal RNA [K01981]
- 118346531: 5S ribosomal RNA [K01981]
- 118346532: 5S ribosomal RNA [K01981]
- 118346533: 5S ribosomal RNA [K01981]
- 118346534: 5S ribosomal RNA [K01981]
- 118346535: 5S ribosomal RNA [K01981]
- 118346536: 5S ribosomal RNA [K01981]
- 118346537: 5S ribosomal RNA [K01981]
- 118346538: 5S ribosomal RNA [K01981]
- 118346539: 5S ribosomal RNA [K01981]
- 118346540: 5S ribosomal RNA [K01981]
- 118346541: 5S ribosomal RNA [K01981]
- 118346542: 5S ribosomal RNA [K01981]
- 118346546: 5S ribosomal RNA [K01981]
- 118346547: 5S ribosomal RNA [K01981]
- 118346548: 5S ribosomal RNA [K01981]
- 118346549: 5S ribosomal RNA [K01981]
- 118346550: 5S ribosomal RNA [K01981]
- 118346551: 5S ribosomal RNA [K01981]
- 118346552: 5S ribosomal RNA [K01981]
- 118346553: 5S ribosomal RNA [K01981]
- 118346554: 5S ribosomal RNA [K01981]
- 118346555: 5S ribosomal RNA [K01981]
- 118346556: 5S ribosomal RNA [K01981]
- 118346557: 5S ribosomal RNA [K01981]
- 118346558: 5S ribosomal RNA [K01981]
- 118346559: 5S ribosomal RNA [K01981]
- 118346560: 5S ribosomal RNA [K01981]
- 118346561: 5S ribosomal RNA [K01981]
- 118346562: 5S ribosomal RNA [K01981]
- 118346563: 5S ribosomal RNA [K01981]
- 118346564: 5S ribosomal RNA [K01981]
- 118346565: 5S ribosomal RNA [K01981]
- 118346566: 5S ribosomal RNA [K01981]
- 118346567: 5S ribosomal RNA [K01981]
- 118346568: 5S ribosomal RNA [K01981]
- 118346569: 5S ribosomal RNA [K01981]
- 118346570: 5S ribosomal RNA [K01981]
- 118346574: 5S ribosomal RNA [K01981]
- 118346575: 5S ribosomal RNA [K01981]
- 118346576: 5S ribosomal RNA [K01981]
- 118346577: 5S ribosomal RNA [K01981]
- 118346578: 5S ribosomal RNA [K01981]
- 118346579: 5S ribosomal RNA [K01981]
- 118346580: 5S ribosomal RNA [K01981]
- 118346581: 5S ribosomal RNA [K01981]
- 118346582: 5S ribosomal RNA [K01981]
- 118346583: 5S ribosomal RNA [K01981]
- 118346584: 5S ribosomal RNA [K01981]
- 118346585: 5S ribosomal RNA [K01981]
- 118346586: 5S ribosomal RNA [K01981]
- 118346587: 5S ribosomal RNA [K01981]
- 118346588: 5S ribosomal RNA [K01981]
- 118346589: 5S ribosomal RNA [K01981]
- 118346590: 5S ribosomal RNA [K01981]
- 118346591: 5S ribosomal RNA [K01981]
- 118346593: 5S ribosomal RNA [K01981]
- 118346596: 5S ribosomal RNA [K01981]
- 118346597: 5S ribosomal RNA [K01981]
- 118346598: 5S ribosomal RNA [K01981]
- 118346599: 5S ribosomal RNA [K01981]
- 118346600: 5S ribosomal RNA [K01981]
- 118346601: 5S ribosomal RNA [K01981]
- 118346602: 5S ribosomal RNA [K01981]
- 118346603: 5S ribosomal RNA [K01981]
- 118346604: 5S ribosomal RNA [K01981]
- 118346605: 5S ribosomal RNA [K01981]
- 118346606: 5S ribosomal RNA [K01981]
- 118346607: 5S ribosomal RNA [K01981]
- 118346608: 5S ribosomal RNA [K01981]
- 118346609: 5S ribosomal RNA [K01981]
- 118346610: 5S ribosomal RNA [K01981]
- 118346611: 5S ribosomal RNA [K01981]
- 118346612: 5S ribosomal RNA [K01981]
- 118346613: 5S ribosomal RNA [K01981]
- 118346614: 5S ribosomal RNA [K01981]
- 118346615: 5S ribosomal RNA [K01981]
- 118346616: 5S ribosomal RNA [K01981]
- 118346617: 5S ribosomal RNA [K01981]
- 118346618: 5S ribosomal RNA [K01981]
- 118346619: 5S ribosomal RNA [K01981]
- 118346620: 5S ribosomal RNA [K01981]
- 118346621: 5S ribosomal RNA [K01981]
- 118346622: 5S ribosomal RNA [K01981]
- 118346623: 5S ribosomal RNA [K01981]
- 118346624: 5S ribosomal RNA [K01981]
- 118346625: 5S ribosomal RNA [K01981]
- 118346626: 5S ribosomal RNA [K01981]
- 118346627: 5S ribosomal RNA [K01981]
- 118346628: 5S ribosomal RNA [K01981]
- 118346629: 5S ribosomal RNA [K01981]
- 118346630: 5S ribosomal RNA [K01981]
- 118346631: 5S ribosomal RNA [K01981]
- 118346632: 5S ribosomal RNA [K01981]
- 118346633: 5S ribosomal RNA [K01981]
- 118346634: 5S ribosomal RNA [K01981]
- 118346635: 5S ribosomal RNA [K01981]
- 118346636: 5S ribosomal RNA [K01981]
- 118346637: 5S ribosomal RNA [K01981]
- 118346638: 5S ribosomal RNA [K01981]
- 118346639: 5S ribosomal RNA [K01981]
- 118346640: 5S ribosomal RNA [K01981]
- 118346641: 5S ribosomal RNA [K01981]
- 118346642: 5S ribosomal RNA [K01981]
- 118346643: 5S ribosomal RNA [K01981]
- 118346644: 5S ribosomal RNA [K01981]
- 118346645: 5S ribosomal RNA [K01981]
- 118346646: 5S ribosomal RNA [K01981]
- 118346647: 5S ribosomal RNA [K01981]
- 118346648: 5S ribosomal RNA [K01981]
- 118346649: 5S ribosomal RNA [K01981]
- 118346653: 5S ribosomal RNA [K01981]
- 118346654: 5S ribosomal RNA [K01981]
- 118346655: 5S ribosomal RNA [K01981]
- 118346656: 5S ribosomal RNA [K01981]
- 118346657: 5S ribosomal RNA [K01981]
- 118346658: 5S ribosomal RNA [K01981]
- 118346659: 5S ribosomal RNA [K01981]
- 118346660: 5S ribosomal RNA [K01981]
- 118346661: 5S ribosomal RNA [K01981]
- 118346662: 5S ribosomal RNA [K01981]
- 118346663: 5S ribosomal RNA [K01981]
- 118346664: 5S ribosomal RNA [K01981]
- 118346665: 5S ribosomal RNA [K01981]
- 118346666: 5S ribosomal RNA [K01981]
- 118346667: 5S ribosomal RNA [K01981]
- 118346668: 5S ribosomal RNA [K01981]
- 118346669: 5S ribosomal RNA [K01981]
- 118346670: 5S ribosomal RNA [K01981]
- 118346671: 5S ribosomal RNA [K01981]
- 118346672: 5S ribosomal RNA [K01981]
- 118346673: 5S ribosomal RNA [K01981]
- 118346674: 5S ribosomal RNA [K01981]
- 118346675: 5S ribosomal RNA [K01981]
- 118346676: 5S ribosomal RNA [K01981]
- 118346677: 5S ribosomal RNA [K01981]
- 118346679: 5S ribosomal RNA [K01981]
- 118346680: 5S ribosomal RNA [K01981]
- 118346681: 5S ribosomal RNA [K01981]
- 118346682: 5S ribosomal RNA [K01981]
- 118346683: 5S ribosomal RNA [K01981]
- 118346684: 5S ribosomal RNA [K01981]
- 118346685: 5S ribosomal RNA [K01981]
- 118346686: 5S ribosomal RNA [K01981]
- 118346687: 5S ribosomal RNA [K01981]
- 118346688: 5S ribosomal RNA [K01981]
- 118346689: 5S ribosomal RNA [K01981]
- 118346690: 5S ribosomal RNA [K01981]
- 118346692: 5S ribosomal RNA [K01981]
- 118346693: 5S ribosomal RNA [K01981]
- 118346694: 5S ribosomal RNA [K01981]
- 118346695: 5S ribosomal RNA [K01981]
- 118346696: 5S ribosomal RNA [K01981]
- 118346697: 5S ribosomal RNA [K01981]
- 118346698: 5S ribosomal RNA [K01981]
- 118346699: 5S ribosomal RNA [K01981]
- 118346700: 5S ribosomal RNA [K01981]
- 118346701: 5S ribosomal RNA [K01981]
- 118346702: 5S ribosomal RNA [K01981]
- 118346703: 5S ribosomal RNA [K01981]
- 118346704: 5S ribosomal RNA [K01981]
- 118346705: 5S ribosomal RNA [K01981]
- 118346706: 5S ribosomal RNA [K01981]
- 118346707: 5S ribosomal RNA [K01981]
- 118346708: 5S ribosomal RNA [K01981]
- 118346709: 5S ribosomal RNA [K01981]
- 118346710: 5S ribosomal RNA [K01981]
- 118346711: 5S ribosomal RNA [K01981]
- 118346712: 5S ribosomal RNA [K01981]
- 118346713: 5S ribosomal RNA [K01981]
- 118346714: 5S ribosomal RNA [K01981]
- 118346715: 5S ribosomal RNA [K01981]
- 118346716: 5S ribosomal RNA [K01981]
- 118346717: 5S ribosomal RNA [K01981]
- 118346718: 5S ribosomal RNA [K01981]
- 118346719: 5S ribosomal RNA [K01981]
- 118346720: 5S ribosomal RNA [K01981]
- 118346721: 5S ribosomal RNA [K01981]
- 118346722: 5S ribosomal RNA [K01981]
- 118346723: 5S ribosomal RNA [K01981]
- 118346724: 5S ribosomal RNA [K01981]
- 118346725: 5S ribosomal RNA [K01981]
- 118346726: 5S ribosomal RNA [K01981]
- 118346727: 5S ribosomal RNA [K01981]
- 118346728: 5S ribosomal RNA [K01981]
- 118346729: 5S ribosomal RNA [K01981]
- 118346731: 5S ribosomal RNA [K01981]
- 118346732: 5S ribosomal RNA [K01981]
- 118346733: 5S ribosomal RNA [K01981]
- 118346734: 5S ribosomal RNA [K01981]
- 118346735: 5S ribosomal RNA [K01981]
- 118346736: 5S ribosomal RNA [K01981]
- 118346737: 5S ribosomal RNA [K01981]
- 118346738: 5S ribosomal RNA [K01981]
- 118346739: 5S ribosomal RNA [K01981]
- 118346740: 5S ribosomal RNA [K01981]
- 118346741: 5S ribosomal RNA [K01981]
- 118346742: 5S ribosomal RNA [K01981]
- 118346743: 5S ribosomal RNA [K01981]
- 118346744: 5S ribosomal RNA [K01981]
- 118346745: 5S ribosomal RNA [K01981]
- 118346746: 5S ribosomal RNA [K01981]
- 118346747: 5S ribosomal RNA [K01981]
- 118346748: 5S ribosomal RNA [K01981]
- 118346749: 5S ribosomal RNA [K01981]
- 118346750: 5S ribosomal RNA [K01981]
- 118346755: 5S ribosomal RNA [K01981]
- 118346756: 5S ribosomal RNA [K01981]
- 118346757: 5S ribosomal RNA [K01981]
- 118346758: 5S ribosomal RNA [K01981]
- 118346759: 5S ribosomal RNA [K01981]
- 118346760: 5S ribosomal RNA [K01981]
- 118346761: 5S ribosomal RNA [K01981]
- 118346762: 5S ribosomal RNA [K01981]
- 118346763: 5S ribosomal RNA [K01981]
- 118346764: 5S ribosomal RNA [K01981]
- 118346766: 5S ribosomal RNA [K01981]
- 118346767: 5S ribosomal RNA [K01981]
- 118346768: 5S ribosomal RNA [K01981]
- 118346769: 5S ribosomal RNA [K01981]
- 118346770: 5S ribosomal RNA [K01981]
- 118346771: 5S ribosomal RNA [K01981]
- 118346772: 5S ribosomal RNA [K01981]
- 118346773: 5S ribosomal RNA [K01981]
- 118346774: 5S ribosomal RNA [K01981]
- 118346775: 5S ribosomal RNA [K01981]
- 118346776: 5S ribosomal RNA [K01981]
- 118346777: 5S ribosomal RNA [K01981]
- 118346778: 5S ribosomal RNA [K01981]
- 118346779: 5S ribosomal RNA [K01981]
- 118346780: 5S ribosomal RNA [K01981]
- 118346781: 5S ribosomal RNA [K01981]
- 118346782: 5S ribosomal RNA [K01981]
- 118346786: 5S ribosomal RNA [K01981]
- 118346787: 5S ribosomal RNA [K01981]
- 118346788: 5S ribosomal RNA [K01981]
- 118346789: 5S ribosomal RNA [K01981]
- 118346790: 5S ribosomal RNA [K01981]
- 118346791: 5S ribosomal RNA [K01981]
- 118346792: 5S ribosomal RNA [K01981]
- 118346793: 5S ribosomal RNA [K01981]
- 118346794: 5S ribosomal RNA [K01981]
- 118346795: 5S ribosomal RNA [K01981]
- 118346796: 5S ribosomal RNA [K01981]
- 118346797: 5S ribosomal RNA [K01981]
- 118346798: 5S ribosomal RNA [K01981]
- 118346799: 5S ribosomal RNA [K01981]
- 118346800: 5S ribosomal RNA [K01981]
- 118346801: 5S ribosomal RNA [K01981]
- 118346802: 5S ribosomal RNA [K01981]
- 118346803: 5S ribosomal RNA [K01981]
- 118346804: 5S ribosomal RNA [K01981]
- 118346805: 5S ribosomal RNA [K01981]
- 118346806: 5S ribosomal RNA [K01981]
- 118346807: 5S ribosomal RNA [K01981]
- 118346808: 5S ribosomal RNA [K01981]
- 118346809: 5S ribosomal RNA [K01981]
- 118346810: 5S ribosomal RNA [K01981]
- 118346811: 5S ribosomal RNA [K01981]
- 118346812: 5S ribosomal RNA [K01981]
- 118346813: 5S ribosomal RNA [K01981]
- 118346814: 5S ribosomal RNA [K01981]
- 118346815: 5S ribosomal RNA [K01981]
- 118346816: 5S ribosomal RNA [K01981]
- 118346817: 5S ribosomal RNA [K01981]
- 118346818: 5S ribosomal RNA [K01981]
- 118346819: 5S ribosomal RNA [K01981]
- 118346820: 5S ribosomal RNA [K01981]

Name of this pathway: Ribosome biogenesis in eukaryotes - Juglans regia (English walnut)
KEGG pathway jre03008
